Protein lipoylation via endogenous pathway in Streptomyces phaeolivaceus

Class: Protein modification. Proteins placed by automatic annotation (unreviewed entries).

Sub-pathway: protein N(6)-(lipoyl)lysine from octanoyl-[acyl-carrier-protein]
Step 1 of 2: lipoyl(octanoyl) transferase (EC 2.3.1.181). Genes: lipB (F9278_11335, A0A5P8K168)
  octanoyl-[ACP] + L-lysyl-[protein] = N(6)-octanoyl-L-lysyl-[protein] + holo-[ACP] + H(+) [RHEA:17665]
Step 2 of 2: lipoyl synthase (EC 2.8.1.8). Genes: lipA (F9278_11340, A0A5P8K0Q9)
  [[Fe-S] cluster scaffold protein carrying a second [4Fe-4S](2+) cluster] + N(6)-octanoyl-L-lysyl-[protein] + 2 oxidized [2Fe-2S]-[ferredoxin] + 2 S-adenosyl-L-methionine + 4 H(+) = [[Fe-S] cluster scaffold protein] + N(6)-[(R)-dihydrolipoyl]-L-lysyl-[protein] + 4 Fe(3+) + 2 hydrogen sulfide + 2 5'-deoxyadenosine + 2 L-methionine + 2 reduced [2Fe-2S]-[ferredoxin] [RHEA:16585]
